Protoheme biosynthesis in Janibacter indicus

Class: Porphyrin-containing compound metabolism. Proteins placed by automatic annotation (unreviewed entries).

Member: coproporphyrinogen III oxidase (coproporphyrin-forming) (EC 1.3.3.15). Genes: ASJ30_06970 (A0A1L3MGA0)
  coproporphyrinogen III + 3 O2 = coproporphyrin III + 3 H2O2 [RHEA:43436]
Member: coproporphyrin ferrochelatase (EC 4.99.1.9). Genes: cpfC (ASJ30_06815, A0A1L3MFW2)
  Fe-coproporphyrin III + 2 H(+) = coproporphyrin III + Fe(2+) [RHEA:49572]
